Isoleucine, leucine, valine biosynthesis in Novacetimonas hansenii C110

Genome GCF_014843995.1 (Alphaproteobacteria); 10 of 11 orthologous groups present.

- IlvA, Threonine deaminase (COG1171; EC 4.3.1.19): IFJ82_RS05390 (WP_003621010.1, 398 aa)
- IlvB, Acetolactate synthase large subunit (COG0028; EC 2.2.1.6): IFJ82_RS01575 (WP_192265379.1, 610 aa), IFJ82_RS03800 (WP_062809430.1, 563 aa), IFJ82_RS08005 (WP_003620014.1, 565 aa), IFJ82_RS10775 (WP_192264530.1, 562 aa)
- IlvH, Acetolactate synthase small subunit (COG0440; EC 2.2.1.6): IFJ82_RS01580 (WP_003616478.1, 171 aa)
- IlvC, Ketol-acid reductoisomerase (COG0059; EC 1.1.1.86): IFJ82_RS01585 (WP_003616475.1, 339 aa)
- IlvD, Dihydroxyacid dehydratase (COG0129; EC 4.2.1.9): IFJ82_RS13325 (WP_075595934.1, 613 aa), IFJ82_RS14970 (WP_075594850.1, 620 aa)
- LeuA, Isopropylmalate synthase (COG0119; EC 2.3.3.13): IFJ82_RS13390 (WP_003617864.1, 524 aa)
- LeuC, 3-isopropylmalate dehydratase large subunit (COG0065; EC 4.2.1.33): IFJ82_RS05840 (WP_003620833.1, 467 aa)
- LeuD, 3-isopropylmalate dehydratase small subunit (COG0066; EC 4.2.1.33): IFJ82_RS05845 (WP_003620830.1, 207 aa)
- IlvE, Branched-chain amino acid aminotransferase (COG0115; EC 2.6.1.42): IFJ82_RS00040 (WP_003617155.1, 363 aa), IFJ82_RS01090 (WP_003616724.1, 267 aa), IFJ82_RS13760 (WP_192264949.1, 288 aa)
- AspB, Alanine aminotransferase (COG0436; EC 2.6.1.2): IFJ82_RS04225 (WP_062809393.1, 409 aa), IFJ82_RS05690 (WP_192265886.1, 400 aa), IFJ82_RS05695 (WP_192266355.1, 394 aa), IFJ82_RS08495 (WP_192263808.1, 400 aa), IFJ82_RS15040 (WP_075632558.1, 391 aa)
Not found in this genome: TyrB (COG1448)
